Heme A biosynthesis in Tranquillimonas rosea

Class: Porphyrin-containing compound metabolism. Proteins placed by automatic annotation (unreviewed entries).

Sub-pathway: heme A from heme O
Step 1 of 1: heme a synthase (EC 1.17.99.9). Genes: ctaA (SAMN04490244_10761, A0A1H9VEG9)
  Fe(II)-heme o + 2 A + H2O = Fe(II)-heme a + 2 AH2 [RHEA:63388]
